MapMan bin: Protein homeostasis > ubiquitin-proteasome system > ubiquitin-fold protein deconjugation > ubiquitin deconjugation > UBP deubiquitinase activities > deubiquitinase (UBP25)
Species: Coffea canephora
Database: MapMan bin assignment (PLAZA 5.0)
Identifier: 19.2.3.1.1.10
Parent bin: Protein homeostasis > ubiquitin-proteasome system > ubiquitin-fold protein deconjugation > ubiquitin deconjugation > UBP deubiquitinase activities

Genes assigned to this bin (1):
- Cc05_g10140
